L-lysine biosynthesis via DAP pathway in Clavibacter michiganensis subsp. michiganensis NCPPB 382

Class: Amino-acid biosynthesis. Proteins placed by automatic annotation (unreviewed entries).

Sub-pathway: (S)-tetrahydrodipicolinate from L-aspartate
Step 1 of 4: aspartate kinase (EC 2.7.2.4). Genes: lysC (CMM_0902, A5CPE1)
  L-aspartate + ATP = 4-phospho-L-aspartate + ADP [RHEA:23776]
Step 2 of 4: aspartate-semialdehyde dehydrogenase (EC 1.2.1.11). Genes: asdA (CMM_0903, A5CPE2)
  L-aspartate 4-semialdehyde + phosphate + NADP(+) = 4-phospho-L-aspartate + NADPH + H(+) [RHEA:24284]
Step 3 of 4: 4-hydroxy-tetrahydrodipicolinate synthase (EC 4.3.3.7). Genes: dapA (CMM_2035, A5CSM7)
  L-aspartate 4-semialdehyde + pyruvate = (2S,4S)-4-hydroxy-2,3,4,5-tetrahydrodipicolinate + H2O + H(+) [RHEA:34171]

Sub-pathway: L-lysine from DL-2,6-diaminopimelate
Step 1 of 1: diaminopimelate decarboxylase (EC 4.1.1.20). Genes: lysA (CMM_1152, A5CQ43)
  meso-2,6-diaminopimelate + H(+) = L-lysine + CO2 [RHEA:15101]

Sub-pathway: LL-2,6-diaminopimelate from (S)-tetrahydrodipicolinate (succinylase route)
Step 1 of 3: 2,3,4,5-tetrahydropyridine-2,6-dicarboxylate N-succinyltransferase (EC 2.3.1.117). Genes: dapD (CMM_1177, A5CQ68)
  (S)-2,3,4,5-tetrahydrodipicolinate + succinyl-CoA + H2O = (S)-2-succinylamino-6-oxoheptanedioate + CoA [RHEA:17325]
